MapMan bin: Protein homeostasis > proteolysis > metallopeptidase activities > FtsH endopeptidase activities > FtsH mitochondrial protease complexes > FtsH3/10 matrix-AAA protease heterodimers
Species: Oryza brachyantha
Database: MapMan bin assignment (PLAZA 5.0)
Identifier: 19.4.5.8.1.2
Parent bin: Protein homeostasis > proteolysis > metallopeptidase activities > FtsH endopeptidase activities > FtsH mitochondrial protease complexes
Child terms with annotated genes: Protein homeostasis > proteolysis > metallopeptidase activities > FtsH endopeptidase activities > FtsH mitochondrial protease complexes > FtsH3/10 matrix-AAA protease heterodimers > component Fts3/10 (2); Protein homeostasis > proteolysis > metallopeptidase activities > FtsH endopeptidase activities > FtsH mitochondrial protease complexes > FtsH3/10 matrix-AAA protease heterodimers > component prohibitin (1)

Protein homeostasis > proteolysis > metallopeptidase activities > FtsH endopeptidase activities > FtsH mitochondrial protease complexes > FtsH3/10 matrix-AAA protease heterodimers > component Fts3/10 (2):
OB05G26750, OB01G45660

Protein homeostasis > proteolysis > metallopeptidase activities > FtsH endopeptidase activities > FtsH mitochondrial protease complexes > FtsH3/10 matrix-AAA protease heterodimers > component prohibitin (1):
- LOC102714435 (prohibitin-3, mitochondrial-like)
